A KEGG organism pathway
Organism: Pseudochaenichthys georgianus (South Georgia icefish) (Eukaryotes > Animals > Fishes > other Teleostei)
Derived from the reference map by orthology, which does not show that the pathway is active here.

Reaction sequence 1
1) Palmitoyl-CoA => 3-Dehydrosphinganine. Palmitoyl-CoA + L-Serine <=> 3-Dehydrosphinganine + CoA + CO2 (R01281, EC 2.3.1.50). Catalysed by serine palmitoyltransferase: sptlc2b (117439809), sptlc1 (117456109), sptlc3 (117459880), 117467449.
2) 3-Dehydrosphinganine => Sphinganine. Sphinganine + NADP+ <=> 3-Dehydrosphinganine + NADPH + H+ (R02978, EC 1.1.1.102). Catalysed by 3-dehydrosphinganine reductase: kdsr (117462716).
3) Sphinganine => Dihydroceramide. Acyl-CoA + Sphinganine <=> CoA + Dihydroceramide (R06517, EC 2.3.1.291, 2.3.1.297, 2.3.1.298, 2.3.1.299). Catalysed by sphingoid base N-stearoyltransferase: cers1 (117445810); sphingoid base N-palmitoyltransferase: cers5 (117447251), 117450133, cers6 (117466239); very-long-chain ceramide synthase / ultra-long-chain ceramide synthase: cers3a (117440476), cers3b (117447706).
4) Dihydroceramide => N-Acylsphingosine. Dihydroceramide + 2 Ferrocytochrome b5 + Oxygen + 2 H+ <=> N-Acylsphingosine + 2 Ferricytochrome b5 + 2 H2O (R06519, EC 1.14.19.17). Catalysed by sphingolipid 4-desaturase/C4-monooxygenase: degs1 (117459713), degs2 (117467984).
5) N-Acylsphingosine => Sphingosine. N-Acylsphingosine + H2O <=> Fatty acid + Sphingosine (R01494, EC 3.5.1.23). Catalysed by alkaline ceramidase: 117441245, acer1 (117445083), acer2 (117447182); acid ceramidase: asah1b (117453764); neutral ceramidase: asah2 (117443904).

Reaction sequence 2
1) Sphingosine => Sphingosine 1-phosphate. Sphingosine + ATP <=> Sphingosine 1-phosphate + ADP (R01926, EC 2.7.1.91). Catalysed by sphingosine kinase: 117448278, sphk2 (117460778).
2) Sphingosine 1-phosphate => Ethanolamine phosphate. Sphingosine 1-phosphate <=> Ethanolamine phosphate + Hexadecenal (R06516, EC 4.1.2.27). Catalysed by sphinganine-1-phosphate aldolase: sgpl1 (117459919).

Reaction sequence 3
1) N-Acylsphingosine => Galactosylceramide. UDP-alpha-D-galactose + N-Acylsphingosine <=> UDP + Galactosylceramide (R01500, EC 2.4.1.47). Catalysed by ceramide galactosyltransferase: ugt8 (117444397).
2) Galactosylceramide => Sulfatide. 3'-Phosphoadenylyl sulfate + Galactosylceramide <=> Adenosine 3',5'-bisphosphate + Sulfatide (R04017, EC 2.8.2.11). Catalysed by galactosylceramide sulfotransferase: 117452433, gal3st1a (117452780), gal3st1b (117456074).
3) New starting compound: 1-Alkyl-2-acylglycerol => Galactosyl-1-alkyl-2-acylglycerol. 1-Alkyl-2-acylglycerol + UDP-alpha-D-galactose <=> Galactosyl-1-alkyl-2-acylglycerol + UDP (R10804, EC 2.4.1.47). Catalysed by ceramide galactosyltransferase: ugt8.
4) Galactosyl-1-alkyl-2-acylglycerol => Seminolipid. 3'-Phosphoadenylyl sulfate + Galactosyl-1-alkyl-2-acylglycerol <=> Adenosine 3',5'-bisphosphate + Seminolipid (R10805, EC 2.8.2.11). Catalysed by galactosylceramide sulfotransferase: 117452433, gal3st1a, gal3st1b.

Further reactions
* Glucosylceramide => Lactosylceramide. Glucosylceramide + UDP-alpha-D-galactose <=> Lactosylceramide + UDP (R03354, EC 2.4.1.274). Catalysed by beta-1,4-galactosyltransferase 5: b4galt5 (117449443).
* Dihydroceramide => Sphinganine. Dihydroceramide + H2O <=> Fatty acid + Sphinganine (R06518, EC 3.5.1.23). Catalysed by dihydroceramidase: acer3 (117458846); acid ceramidase: asah1b; neutral ceramidase: asah2.
* Sphinganine => Sphinganine 1-phosphate. ATP + Sphinganine <=> ADP + Sphinganine 1-phosphate (R02976, EC 2.7.1.91). Catalysed by sphingosine kinase: 117448278, sphk2.
* Sphinganine 1-phosphate => Ethanolamine phosphate. Sphinganine 1-phosphate <=> Ethanolamine phosphate + Hexadecanal (R02464, EC 4.1.2.27). Catalysed by sphinganine-1-phosphate aldolase: sgpl1.
* Sphinganine 1-phosphate => Sphinganine. Sphinganine 1-phosphate + H2O <=> Sphinganine + Orthophosphate (R06520, EC 3.1.3.4). Catalysed by phospholipid phosphatase: plpp1a (117443636), plpp3 (117445683), plpp2b (117445806), ppap2d (117450686), 117452761, 117453872, 117462946, plpp2a (117467737); sphingosine-1-phosphate phosphatase 1: sgpp1a (117439906), sgpp1b (117467628); sphingosine-1-phosphate phosphotase 2: sgpp2 (117457701).
* Phytoceramide => Phytosphingosine. Phytoceramide + H2O <=> Fatty acid + Phytosphingosine (R06528, EC 3.5.1.23). Catalysed by acid ceramidase: asah1b; neutral ceramidase: asah2.
* Ceramide 1-phosphate => N-Acylsphingosine. Ceramide 1-phosphate + H2O <=> N-Acylsphingosine + Orthophosphate (R06522, EC 3.1.3.4). Catalysed by phospholipid phosphatase: plpp1a, plpp3, plpp2b, ppap2d, 117452761, 117453872, 117462946, plpp2a; sphingosine-1-phosphate phosphatase 1: sgpp1a, sgpp1b; sphingosine-1-phosphate phosphotase 2: sgpp2.
* Galactosylceramide => N-Acylsphingosine. Galactosylceramide + H2O <=> D-Galactose + N-Acylsphingosine (R03617, EC 3.2.1.46). Catalysed by galactosylceramidase: 117443413.
* Sphingomyelin => N-Acylsphingosine. Sphingomyelin + H2O <=> N-Acylsphingosine + Choline phosphate (R02541, EC 3.1.4.12). Catalysed by sphingomyelin phosphodiesterase: smpd1 (117458995); sphingomyelin phosphodiesterase 2: smpd2b (117446274); sphingomyelin phosphodiesterase 3: smpd3 (117447653), smpd5 (117460882); ectonucleotide pyrophosphatase/phosphodiesterase family member 7: 117451609.
* N-Acylsphingosine <=> Sphingomyelin. N-Acylsphingosine + Phosphatidylcholine <=> Sphingomyelin + 1,2-Diacyl-sn-glycerol (R08969, EC 2.7.8.27). Catalysed by sphingomyelin synthase / ceramide phosphoethanolamine synthase / phosphatidylethanolamine phospholipase C: sgms2a (117454330), 117459715.
* N-Acylsphingosine => Ceramide phosphoethanolamine. Phosphatidylethanolamine + N-Acylsphingosine <=> Ceramide phosphoethanolamine + 1,2-Diacyl-sn-glycerol (R13541, EC 2.7.8.48). Catalysed by sphingomyelin synthase / ceramide phosphoethanolamine synthase / phosphatidylethanolamine phospholipase C: sgms2a, 117459715; ceramide phosphoethanolamine synthase / phosphatidylethanolamine phospholipase C: samd8a (117459474), 117464522.
* Digalactosylceramide => Galactosylceramide. Digalactosylceramide + H2O <=> Galactosylceramide + D-Galactose (R04019, EC 3.2.1.22). Catalysed by alpha-galactosidase: gla (117453774).
* Sulfatide => Galactosylceramide. Sulfatide + H2O <=> Galactosylceramide + Sulfate (R04856, EC 3.1.6.8). Catalysed by arylsulfatase A: arsa (117448670).
* Digalactosylceramide => Digalactosylceramide sulfate. 3'-Phosphoadenylyl sulfate + Digalactosylceramide <=> Adenosine 3',5'-bisphosphate + Digalactosylceramide sulfate (R05105, EC 2.8.2.11). Catalysed by galactosylceramide sulfotransferase: 117452433, gal3st1a, gal3st1b.
* Sphingosine => N-Acylsphingosine. Acyl-CoA + Sphingosine <=> CoA + N-Acylsphingosine (R01496, EC 2.3.1.291, 2.3.1.297, 2.3.1.298, 2.3.1.299). Catalysed by sphingoid base N-stearoyltransferase: cers1; sphingoid base N-palmitoyltransferase: cers5, 117450133, cers6; very-long-chain ceramide synthase / ultra-long-chain ceramide synthase: cers3a, cers3b.
* Sphingosine => Psychosine. UDP-alpha-D-galactose + Sphingosine <=> UDP + Psychosine (R01928, EC 2.4.1.47). Catalysed by ceramide galactosyltransferase: ugt8.
* Psychosine => Sphingosine. Psychosine + H2O <=> D-Galactose + Sphingosine (R13179, EC 3.2.1.46). Catalysed by galactosylceramidase: 117443413.
* Glucosylceramide => N-Acylsphingosine. Glucosylceramide + H2O <=> D-Glucose + N-Acylsphingosine (R01498, EC 3.2.1.45). Catalysed by glucosylceramidase: gba1 (117460507); non-lysosomal glucosylceramidase: gba2 (117463641).
* Lactosylceramide => Glucosylceramide. Lactosylceramide + H2O <=> Glucosylceramide + D-Galactose (R03355, EC 3.2.1.23). Catalysed by beta-galactosidase: glb1 (117447525).
* Lactosylceramide => Lactosylceramide sulfate. 3'-Phosphoadenylyl sulfate + Lactosylceramide <=> Adenosine 3',5'-bisphosphate + Lactosylceramide sulfate (R12960, EC 2.8.2.11). Catalysed by galactosylceramide sulfotransferase: 117452433, gal3st1a, gal3st1b.
* Lactosylceramide sulfate => Lactosylceramide. Lactosylceramide sulfate + H2O <=> Lactosylceramide + Sulfate (R12961, EC 3.1.6.8). Catalysed by arylsulfatase A: arsa.
* Lactosylceramide sulfate => Gangliotriaosylceramide-II3 sulfate. UDP-N-acetyl-D-galactosamine + Lactosylceramide sulfate <=> UDP + Gangliotriaosylceramide-II3 sulfate (R12962, EC 2.4.1.92). Catalysed by (N-Acetylneuraminyl)-galactosylglucosylceramide N-acetylgalactosaminyltransferase: b4galnt1b (117447391), b4galnt1a (117449311).
* Gangliotriaosylceramide-II3 sulfate => Lactosylceramide sulfate. Gangliotriaosylceramide-II3 sulfate + H2O <=> Lactosylceramide sulfate + N-Acetyl-D-galactosamine (R12963, EC 3.2.1.52). Catalysed by hexosaminidase: 117447893, hexa (117447894), hexb (117455884).
* Sphingosine 1-phosphate => Sphingosine. Sphingosine 1-phosphate + H2O <=> Sphingosine + Orthophosphate (R06521, EC 3.1.3.4). Catalysed by phospholipid phosphatase: plpp1a, plpp3, plpp2b, ppap2d, 117452761, 117453872, 117462946, plpp2a; sphingosine-1-phosphate phosphatase 1: sgpp1a, sgpp1b; sphingosine-1-phosphate phosphotase 2: sgpp2.
* GM4 => Galactosylceramide. Galactosylceramide + N-Acetylneuraminate <=> GM4 + H2O (R04018, EC 3.2.1.18). Catalysed by sialidase-1: neu1 (117455213); sialidase-2/3/4: neu4 (117457811), 117458459.
* Globoside => alpha-D-Galactosyl-(1->4)-beta-D-galactosyl-(1->4)-beta-D-glucosyl-(1<->1)-ceramide. alpha-D-Galactosyl-(1->4)-beta-D-galactosyl-(1->4)-beta-D-glucosyl-(1<->1)-ceramide + N-Acetyl-D-galactosamine <=> Globoside + H2O (R04184, EC 3.2.1.52). Catalysed by hexosaminidase: 117447893, hexa, hexb.
* alpha-D-Galactosyl-(1->4)-beta-D-galactosyl-(1->4)-beta-D-glucosyl-(1<->1)-ceramide => Lactosylceramide. alpha-D-Galactosyl-(1->4)-beta-D-galactosyl-(1->4)-beta-D-glucosyl-(1<->1)-ceramide + H2O <=> D-Galactose + Lactosylceramide (R03618, EC 3.2.1.22). Catalysed by alpha-galactosidase: gla.
* D-Galactosyl-N-acetyl-D-galactosaminyl-(N-acetylneuraminyl)-D-galactosyl-D-glucosylceramide => N-Acetyl-D-galactosaminyl-(N-acetylneuraminyl)-D-galactosyl-D-glucosylceramide. D-Galactosyl-N-acetyl-D-galactosaminyl-(N-acetylneuraminyl)-D-galactosyl-D-glucosylceramide + H2O <=> N-Acetyl-D-galactosaminyl-(N-acetylneuraminyl)-D-galactosyl-D-glucosylceramide + D-Galactose (R04633, EC 3.2.1.23). Catalysed by beta-galactosidase: glb1.
* N-Acetyl-D-galactosaminyl-(N-acetylneuraminyl)-D-galactosyl-D-glucosylceramide => GM3. N-Acetyl-D-galactosaminyl-(N-acetylneuraminyl)-D-galactosyl-D-glucosylceramide + H2O <=> GM3 + N-Acetyl-D-galactosamine (R04586, EC 3.2.1.52). Catalysed by hexosaminidase: 117447893, hexa, hexb.
* GM3 => Lactosylceramide. Lactosylceramide + N-Acetylneuraminate <=> GM3 + H2O (R03491, EC 3.2.1.18). Catalysed by sialidase-1: neu1; sialidase-2/3/4: neu4, 117458459.
* GA1 => GA2. GA1 + H2O <=> GA2 + D-Galactose (R05112, EC 3.2.1.23). Catalysed by beta-galactosidase: glb1.
* GA2 => Lactosylceramide. GA2 + H2O <=> Lactosylceramide + N-Acetyl-D-galactosamine (R03492, EC 3.2.1.52). Catalysed by hexosaminidase: 117447893, hexa, hexb.
* D-Glucosylsphingosine => Sphingosine. D-Glucosylsphingosine + H2O <=> D-Glucose + Sphingosine (R13178, EC 3.2.1.45). Catalysed by glucosylceramidase: gba1; non-lysosomal glucosylceramidase: gba2.

Other genes on the map
* sftpbb (117452140): surfactant protein Bb [K12382]
* 117456268: prosaposin-like [K12382]
* psap (117459881): prosaposin [K12382]
* gm2a (117453781): ganglioside GM2 activator [K12383]

This pathway is Sphingolipid metabolism - Pseudochaenichthys georgianus (South Georgia icefish).
KEGG pathway pgeo00600
Class: Metabolism > Lipid metabolism

Modules complete in this genome
* Sphingosine biosynthesis (M00099)
* Sphingosine degradation (M00100)
* Sulfoglycolipids biosynthesis, ceramide/1-alkyl-2-acylglycerol => sulfatide/seminolipid (M00067)
* Ceramide biosynthesis (M00094)
